ihGlycopastoris (YeastsModels): Humanized N-glycosylation precursors
Organism: Komagataella phaffii GS115
7 reactions.

1. UDP-glucose 4-epimerase
   UDP-glucose_C15H24N2O17P2 <=> UDP-Galactose  (cytosol)

2. UDP-N-acetyl-D-glucosamine 2-epimerase
   H2O_H2O + UDP-N-acetyl-D-glucosamine_C17H27N3O17P2 => UDP_C9H14N2O12P2 + N-Acetyl-D-mannosamine  (cytosol)

3. N-Acetyl-D-mannosamine 6-phosphotransferase
   ATP_C10H16N5O13P3 + N-Acetyl-D-mannosamine <=> ADP_C10H15N5O10P2 + N-Acetyl-D-mannosamine 6-phosphate  (cytosol)

4. phosphorylating
   Phosphoenolpyruvate_C3H5O6P + N-Acetyl-D-mannosamine 6-phosphate <=> H2O_H2O + Orthophosphate_H3O4P + N-Acetylneuraminate 9-phosphate  (cytosol)

5. N-Acetylneuraminate 9-phosphate phosphohydrolase
   H2O_H2O + N-Acetylneuraminate 9-phosphate => Orthophosphate_H3O4P + N-Acetylneuraminate  (cytosol)

6. N-acetylneuraminate cytidylyltransferase
   CTP_C9H16N3O14P3 + N-Acetylneuraminate => Diphosphate_H4O7P2 + CMP-N-acetylneuraminate  (cytosol)

7. CMP-N-acetylneuraminate transport, Golgi
   CMP-N-acetylneuraminate [cytosol] => CMP-N-acetylneuraminate [golgi]